Phosphatidylglycerol biosynthesis in Mesocestoides corti

Class: Phospholipid metabolism. Proteins placed by automatic annotation (unreviewed entries).

Sub-pathway: phosphatidylglycerol from CDP-diacylglycerol
Step 1 of 2: CDP-diacylglycerol--glycerol-3-phosphate 1-phosphatidyltransferase (EC 2.7.8.5). Genes: MCOS_LOCUS330 (A0A158QS55)
  a CDP-1,2-diacyl-sn-glycerol + sn-glycerol 3-phosphate = a 1,2-diacyl-sn-glycero-3-phospho-(1'-sn-glycero-3'-phosphate) + CMP + H(+) [RHEA:12593]
